Adenosylcobalamin biosynthesis in Candidatus Nitrososphaera evergladensis SR1

Class: Cofactor biosynthesis. Proteins placed by automatic annotation (unreviewed entries).

Sub-pathway: cob(II)yrinate a,c-diamide from sirohydrochlorin (anaerobic route)
Step 6 of 10: cobalt-precorrin-5B (C(1))-methyltransferase (EC 2.1.1.195). Genes: cbiD (NTE_01728, A0A075MWY4)
  Co-precorrin-5B + S-adenosyl-L-methionine = Co-precorrin-6A + S-adenosyl-L-homocysteine [RHEA:26285]
Step 8 of 10: cobalt-precorrin-6B (C(15))-methyltransferase [decarboxylating] (EC 2.1.1.196). Genes: cbiT (NTE_03264, A0A075MVX7)
  Co-precorrin-6B + S-adenosyl-L-methionine = Co-precorrin-7 + S-adenosyl-L-homocysteine + CO2 [RHEA:36067]
Step 10 of 10: cobyrinate a,c-diamide synthase (glutamine-hydrolyzing) (EC 6.3.5.11). Genes: cbiA (NTE_01734, A0A075MRS7)
  cob(II)yrinate + 2 L-glutamine + 2 ATP + 2 H2O = cob(II)yrinate a,c diamide + 2 L-glutamate + 2 ADP + 2 phosphate + 2 H(+) [RHEA:26289]

Sub-pathway: adenosylcobalamin from cob(II)yrinate a,c-diamide
Step 7 of 7: adenosylcobinamide-GDP ribazoletransferase (EC 2.7.8.26). Genes: cobS (NTE_03117, A0A075MU07)
  alpha-ribazole 5'-phosphate + adenosylcob(III)inamide-GDP = adenosylcob(III)alamin 5'-phosphate + GMP + H(+) [RHEA:23560]
  alpha-ribazole + adenosylcob(III)inamide-GDP = adenosylcob(III)alamin + GMP + H(+) [RHEA:16049]

Not placed at a step:
Other members. Genes: NTE_00067 (A0A075ML44), NTE_00413 (A0A075MMV9), NTE_00916 (A0A075MQ42), NTE_00412 (A0A075MT46), cobD (NTE_03116, A0A075MV67), NTE_01733 (A0A075MWY9), cobQ (NTE_03115, A0A075N0Z0)
